Gut microbiome atlas model msp_1546: Fructose and mannose metabolism
Organism: Muribaculaceae bacterium sp4 (metagenomic species pangenome msp_1546)
11 reactions.
The model file names no subsystems; reactions are grouped by the subsystem or pathway that their identifiers have in BiGG, VMH, KEGG or MetaCyc, so a group may be only a fragment of its pathway.

1. L-Rhamnose ketol-isomerase, EC 5.3.1.14
   L-Rhamnose ⇌ L-Rhamnulose  (cytosol)

2. ATP:L-rhamnulose 1-phosphotransferase, EC 2.7.1.5
   ATP + L-Rhamnulose ⇌ ADP + L-Rhamnulose 1-phosphate  (cytosol)

3. L-Rhamnulose-1-phosphate lactaldehyde-lyase, EC 4.1.2.19
   L-Rhamnulose 1-phosphate ⇌ Glycerone-phosphate + L-Lactaldehyde  (cytosol)

4. Protein-N(pai)-phosphohistidine:sugar N(pai)-phosphotransferase, EC 2.7.1.69
   H+ + D-Mannose + Protein N-pros-phosphohistidine → D-mannose-6-phosphate + Protein histidine  (cytosol)

5. D-Mannose 6-phosphate 1,6-phosphomutase, EC 5.4.2.8
   D-mannose-6-phosphate ⇌ D-Mannose1-phosphate  (cytosol)

6. GTP:alpha-D-mannose-1-phosphate guanylyltransferase, EC 2.7.7.13
   GTP + D-Mannose1-phosphate ⇌ PPi + GDP-mannose  (cytosol)

7. GDPmannose 4,6-hydro-lyase, EC 4.2.1.47
   GDP-mannose → H2O + GDP-4-dehydro-D-rhamnose  (cytosol)

8. GDP-L-fucose:NADP+ 4-oxidoreductase (3,5-epimerizing), EC 1.1.1.271
   NADPH + H+ + GDP-4-dehydro-D-rhamnose → NADP + GDP-L-fucose  (cytosol)

9. Protein-N(pai)-phosphohistidine:sugar N(pai)-phosphotransferase, EC 2.7.1.69
   H+ + D-Fructose + Protein N-pros-phosphohistidine → D-fructose-1-phosphate + Protein histidine  (cytosol)

10. ATP:D-fructose-1-phosphate 6-phosphotransferase, EC 2.7.1.56
   ATP + D-fructose-1-phosphate → ADP + D-fructose-1,6-bisphosphate  (cytosol)

11. D-Fructose 1-phosphate D-glyceraldehyde-3-phosphate-lyase, EC 4.1.2.13
   D-fructose-1-phosphate → Glycerone-phosphate + D-Glyceraldehyde  (cytosol)